# Nicotinate and nicotinamide metabolism - Salimicrobium sp. PL1-032A
KEGG pathway sapl00760
Organism: Salimicrobium sp. PL1-032A (Prokaryotes > Bacteria > Bacilli > Salimicrobium)
Derived from the reference map by orthology, which does not show that the pathway is active here.
Only part of this genome's gene assignments is listed here.
Class: Metabolism > Metabolism of cofactors and vitamins

## Reactions
- Nicotinate D-ribonucleotide <=> Deamino-NAD+. ATP + Nicotinate D-ribonucleotide <=> Diphosphate + Deamino-NAD+ (R03005, EC 2.7.7.18). Catalysed by nicotinate-nucleotide adenylyltransferase: U0355_06145.
- Deamino-NAD+ => NAD+. ATP + Deamino-NAD+ + Ammonia <=> AMP + Diphosphate + NAD+ (R00189, EC 6.3.1.5). Catalysed by NAD+ synthase: nadE (U0355_02155), nadE (U0355_05920).
- Nicotinate D-ribonucleoside <=> Nicotinate. Nicotinate D-ribonucleoside + Orthophosphate <=> Nicotinate + alpha-D-Ribose 1-phosphate + H+ (R02295, EC 2.4.2.1). Catalysed by purine-nucleoside phosphorylase: deoD (U0355_04880).
- Nicotinamide D-ribonucleotide <=> NAD+. ATP + Nicotinamide D-ribonucleotide <=> Diphosphate + NAD+ (R00137, EC 2.7.7.18). Catalysed by nicotinate-nucleotide adenylyltransferase: U0355_06145.
- Nicotinamide-beta-riboside <=> Nicotinamide. Nicotinamide-beta-riboside + Orthophosphate <=> Nicotinamide + alpha-D-Ribose 1-phosphate (R02294, EC 2.4.2.1). Catalysed by purine-nucleoside phosphorylase: deoD.
